XMP biosynthesis via de novo pathway in Ligilactobacillus apodemi DSM 16634 = JCM 16172

Class: Purine metabolism. Proteins placed by automatic annotation (unreviewed entries).

Sub-pathway: XMP from IMP
Step 1 of 1: IMP dehydrogenase (EC 1.1.1.205). Genes: guaB (FC32_GL000164, A0A0R1TV13)
  IMP + NAD(+) + H2O = XMP + NADH + H(+) [RHEA:11708]
